Q68Y46
Organism: Oryza sativa Japonica Group

Ligands in cell-cell communication lists:
1. Os08g0318500: listed by PlantPhoneDB; from orthologs